One subsystem of EMBL GEMs Amycolatopsis mediterranei U32, a genome-scale metabolic model of Amycolatopsis mediterranei U32: 3 reactions and 4 genes.
The model file names no subsystems; reactions are grouped by the subsystem or pathway that their identifiers have in BiGG, VMH, KEGG or MetaCyc, so a group may be only a fragment of its pathway.

1. HSDx, EC 1.1.1.3
   L-Homoserine + Nicotinamide adenine dinucleotide ⇌ L-Aspartate 4-semialdehyde + H+ + Nicotinamide adenine dinucleotide - reduced  (cytosol)
   Genes: YP_003769905.1

2. L-allo-Threonine Aldolase, EC 4.1.2.5
   L-Allo-threonine → Acetaldehyde + Glycine  (cytosol)
   Genes: YP_003766927.1 or YP_003771166.1

3. Threonine aldolase, EC 4.1.2.5
   L-Threonine → Acetaldehyde + Glycine  (cytosol)
   Genes: YP_003770854.1 or YP_003771166.1

Subsystem: Glycine, serine, alanine, and threonine metabolism